Organism: Roseburia inulinivorans DSM 16841
Category: Metabolite Pathway / Metabolic
Propagated by homology from SMP0001903

## Summary
The pathway can start in various spots. First step in this case starts with NADH interacting with a menaquinone oxidoreductase resulting in the release of a NADH and a hydrogen Ion, at the same time in the inner membrane a menaquinone interacts with 2 electrons and 2 hydrogen ions thus releasing a menaquinol. This allows for 4 hydrogen ions to be transferred from the cytosol to the periplasmic space. The menaquinol then interacts with a trimethylamine N-oxide reductase resulting in the release of 2 hydrogen ion and 2 electrons. At the same time trimethylamine N-oxide and 3 hydrogen ions interact with the enzyme trimethylamine N-oxide reductase resulting in the release of a trimethylamine and a water molecule, this reaction happening in the periplasmic space. The second set of reactions starts with a hydrogen interacting with a menaquinone oxidoreductase resulting in the release of two electrons being released into the inner membrane which then react with with 2 hydrogen ion and a menaquinone to produce a menaquinol. This menaquinol then reacts with a trimethylamine N-oxide reductase following the same steps as mentioned before. The third set of reactions starts with with formate interacting with a formate dehydrogenase-O resulting in a release of carbon dioxide and a hydrogen ion, this releases 2 electrons that interact with a menaquinone and two hydrogen ions. This releases a menaquinol which then reacts with a trimethylamine N-oxide reductase following the same steps as mentioned before

## Proteins
Ribosomal RNA small subunit methyltransferase I; Oxidoreductase; UDP-galactopyranose mutase; Methyltransferase; Uncharacterized protein; Phospho-N-acetylmuramoyl-pentapeptide-transferase

## Genes in the diagram
ROSEINA2194_00767, cbiK

## Compounds and other labels in the diagram
4Fe-4S; Carbon dioxide; Cobalt; diphosphate; Electron; Formic acid; Hydrogen Ion; Manganese; Menaquinol 8; menaquinone-8; NAD; NADH; NAD  H+; Phospho-N-acetylmuramoyl-pentapeptide-transferase; Protein; Trimethylamine; Trimethylamine N-oxide; Water

Pathway: N-Oxide Electron Transfer (SMP0645479)